# Retinol metabolism - Amphiprion ocellaris (clown anemonefish)
KEGG pathway aoce00830
Organism: Amphiprion ocellaris (clown anemonefish) (Eukaryotes > Animals > Fishes > other Teleostei)
Projected from a reference pathway through KEGG orthologs, so not all of it need apply to this organism.
Class: Metabolism > Metabolism of cofactors and vitamins

[Reactions]
* beta-Carotene => Retinal. beta-Carotene + Oxygen <=> 2 Retinal (R00032, EC 1.13.11.63). Catalysed by beta-carotene 15,15'-dioxygenase: bco1l (111586032), bco1 (111589149).
* Retinal => Retinoate. Retinal + NAD+ + H2O <=> Retinoate + NADH + H+ (R02123, EC 1.2.1.36). Catalysed by retinal dehydrogenase: aldh1a3 (111563317), aldh1a2 (111578411), 111586204.
* Retinoate => all-trans-Retinoyl-beta-glucuronide. Retinoate + UDP-glucuronate <=> all-trans-Retinoyl-beta-glucuronide + UDP (R02902, EC 2.4.1.17). Catalysed by glucuronosyltransferase: ugt5g1 (111562529), 111565959, 111565989, 111571303, 111571628, 111571637, 111571652, 111571828, 111572364, 111572424, 111572425, 111572426, 111572428, 111572429, 111572430, 111580316, 111580317, 111580318, 111580387, 111580425, ugt2b3 (111580426), 111587557, 111587619, 129347254.
* Retinoate => all-trans-18-Hydroxyretinoic acid. Retinoate + [Reduced NADPH---hemoprotein reductase] + Oxygen <=> all-trans-18-Hydroxyretinoic acid + [Oxidized NADPH---hemoprotein reductase] + H2O (R08390, EC 1.14.14.1, 1.14.14.-). Catalysed by cytochrome P450 family 3 subfamily A: 111566926, 111572716, 111574386, 111579974, 111579976; cytochrome P450 family 26 subfamily A: cyp26a1 (111565182); cytochrome P450 family 26 subfamily B: cyp26b1 (111569154); cytochrome P450 family 26 subfamily C: cyp26c1 (111586172).
* Retinoate => all-trans-5,6-Epoxyretinoic acid. Retinoate + NADPH + H+ + Oxygen <=> all-trans-5,6-Epoxyretinoic acid + NADP+ + H2O (R08391, EC 1.14.14.1). Catalysed by cytochrome P450 family 3 subfamily A: 111566926, 111572716, 111574386, 111579974, 111579976.
* Retinoate => all-trans-4-Hydroxyretinoic acid. Retinoate + [Reduced NADPH---hemoprotein reductase] + Oxygen <=> all-trans-4-Hydroxyretinoic acid + [Oxidized NADPH---hemoprotein reductase] + H2O (R08392, EC 1.14.14.1, 1.14.14.-). Catalysed by cytochrome P450 family 3 subfamily A: 111566926, 111572716, 111574386, 111579974, 111579976; cytochrome P450 family 26 subfamily A: cyp26a1; cytochrome P450 family 26 subfamily B: cyp26b1; cytochrome P450 family 26 subfamily C: cyp26c1.
* Retinal => Retinoate. Retinal + Oxygen + H2O <=> Retinoate + Hydrogen peroxide (R02125, EC 1.2.3.1). Catalysed by aldehyde oxidase: aox6 (111570749).
* 11-cis-Retinal <=> 11-cis-Retinol. 11-cis-Retinol + NAD+ <=> 11-cis-Retinal + NADH + H+ (R03048, EC 1.1.1.315, 1.1.1.-). Catalysed by 11-cis-retinol dehydrogenase / 3alpha-hydroxysteroid dehydrogenase: rdh5 (111576058); retinol dehydrogenase 10: rdh10a (111572416), rdh20 (111575257), 111575523.
* 11-cis-Retinol => 11-cis-Retinyl palmitate. Palmitoyl-CoA + 11-cis-Retinol <=> CoA + 11-cis-Retinyl palmitate (R08381, EC 2.3.1.76). Catalysed by diacylglycerol O-acyltransferase 1: dgat1a (111567391), 111573142, 111581748.
* 11-cis-Retinol => 11-cis-Retinyl palmitate. Palmitoylphosphatidylcholine + 11-cis-Retinol <=> 11-cis-Retinyl palmitate + 2-Acyl-sn-glycero-3-phosphocholine (R08389, EC 2.3.1.135). Catalysed by phosphatidylcholine-retinol O-acyltransferase: 111575111, lrata (111582913), si:dkey-30k22.5 (111582918).
* 11-cis-Retinal <=> 11-cis-Retinol. 11-cis-Retinol + NADP+ <=> 11-cis-Retinal + NADPH + H+ (R08380, EC 1.1.1.-). Catalysed by retinol dehydrogenase 10: rdh10a, rdh20, 111575523.
* 9-cis-Retinol <=> 9-cis-Retinal. 9-cis-Retinol + NAD+ <=> 9-cis-Retinal + NADH + H+ (R08382, EC 1.1.1.315). Catalysed by 11-cis-retinol dehydrogenase / 3alpha-hydroxysteroid dehydrogenase: rdh5.
* 9-cis-Retinal => 9-cis-Retinoic acid. 9-cis-Retinal + Oxygen + H2O <=> 9-cis-Retinoic acid + Hydrogen peroxide (R08384, EC 1.2.3.1). Catalysed by aldehyde oxidase: aox6.
* 9-cis-Retinal => 9-cis-Retinoic acid. 9-cis-Retinal + NAD+ + H2O <=> 9-cis-Retinoic acid + NADH + H+ (R08385, EC 1.2.1.36). Catalysed by retinal dehydrogenase: aldh1a3, aldh1a2, 111586204.
* 9-cis-Retinol <=> 9-cis-Retinal. 9-cis-Retinol + NADP+ <=> 9-cis-Retinal + NADPH + H+ (R08383, EC 1.1.1.-). Catalysed by dehydrogenase/reductase SDR family member 4: dhrs4 (111567481); retinol dehydrogenase 12: zgc:112332 (111565911), si:dkey-73n8.3 (111565912), 111569306, 111569311, 111569321, 111570850, rdh12 (111579371), 111582092, 111587579, 111587581, 111587582, crdhl (111587943).
* Retinol <=> Retinal. Retinol + NAD+ <=> Retinal + NADH + H+ (R02124, EC 1.1.1.1, 1.1.1.105). Catalysed by S-(hydroxymethyl)glutathione dehydrogenase / alcohol dehydrogenase: 111562574, 111562590, 111562591, 111562592, 111562593, 111568344, 111588371, 111588373, 129347215; all-trans-retinol dehydrogenase (NAD+): 111575778; dehydrogenase/reductase SDR family member 7C: dhrs7cb (111570208), dhrs7ca (111574852).
* Retinol => Retinyl ester. Acyl-CoA + Retinol <=> CoA + Retinyl ester (R02366, EC 2.3.1.76). Catalysed by diacylglycerol O-acyltransferase 1: dgat1a, 111573142, 111581748.
* Retinol <=> Retinyl palmitate. Palmitoyl-CoA + Retinol <=> CoA + Retinyl palmitate (R02367, EC 2.3.1.76). Catalysed by diacylglycerol O-acyltransferase 1: dgat1a, 111573142, 111581748.
* Retinol => all-trans-13,14-Dihydroretinol. all-trans-13,14-Dihydroretinol + Acceptor <=> Retinol + Reduced acceptor (R07163, EC 1.3.99.23). Catalysed by all-trans-retinol 13,14-reductase: 111568435, retsat.2 (111574248), si:ch1073-13h15.3 (111579233).
* Retinol <=> Retinal. Retinol + NADP+ <=> Retinal + NADPH + H+ (R08379, EC 1.1.1.300, 1.1.1.-). Catalysed by short-chain dehydrogenase/reductase 3: dhrs3b (111581142); dehydrogenase/reductase SDR family member 4: dhrs4; retinol dehydrogenase 8: 111566272, rdh8a (111574804), zgc:109982 (111579946), zmp:0000001048 (111580743); retinol dehydrogenase 10: rdh10a, rdh20, 111575523; retinol dehydrogenase 12: zgc:112332, si:dkey-73n8.3, 111569306, 111569311, 111569321, 111570850, rdh12, 111582092, 111587579, 111587581, 111587582, crdhl; retinol dehydrogenase 13: 111579690.
* Retinol => Retinyl ester. Phosphatidylcholine + Retinol <=> 2-Acyl-sn-glycero-3-phosphocholine + Retinyl ester (R08387, EC 2.3.1.135). Catalysed by phosphatidylcholine-retinol O-acyltransferase: 111575111, lrata, si:dkey-30k22.5.
* Retinyl ester => 11-cis-Retinol. Retinyl ester + H2O <=> 11-cis-Retinol + Fatty acid (R08388, EC 3.1.1.64). Catalysed by retinoid isomerohydrolase / lutein isomerase: rpe65a (111577418), 111583702.
* Retinol => all-trans-3,4-Didehydroretinol. Retinol + 2 Reduced adrenal ferredoxin + 2 H+ + Oxygen <=> all-trans-3,4-Didehydroretinol + 2 Oxidized adrenal ferredoxin + 2 H2O (R11952, EC 1.14.19.53). Catalysed by all-trans-retinol 3,4-desaturase: cyp27c1 (111564848).
